EMBL GEMs Caldicoprobacter oshimai DSM 21659: genome-scale metabolic model of Caldicoprobacter oshimai DSM 21659
Built automatically with CarveMe from the RefSeq genome (Machado et al. 2018, PMID 30192979).

The model has 1231 reactions, 945 metabolites and 513 genes. Metabolites by compartment: cytosol 673, extracellular space 138, periplasm 134.
The model file names no subsystems; reactions are grouped by the subsystem or pathway that their identifiers have in BiGG, VMH, KEGG or MetaCyc, so a group may be only a fragment of its pathway.

Subsystems (reactions, genes):
- Exchange and demand reactions: 139, 0
- Cell Envelope Biosynthesis: 101, 31
- Alternate Carbon Metabolism: 83, 70
- Glycerophospholipid metabolism: 83, 8
- Nucleotide Salvage Pathway: 82, 37
- Transport, Inner Membrane: 76, 13
- Cofactor and Prosthetic Group Biosynthesis: 76, 49
- Transport, Outer Membrane Porin: 53, 2
- Transport: 51, 61
- Membrane Lipid Metabolism: 27, 7
- Transport, extracellular: 26, 4
- Arginine and proline metabolism: 23, 18
- Tyrosine, Tryptophan, and Phenylalanine Metabolism: 22, 30
- Purine and Pyrimidine Biosynthesis: 21, 23
- Murein Recycling: 20, 9
- Glycolysis / Gluconeogenesis: 19, 18
- Inorganic Ion Transport and Metabolism: 18, 12
- Reactions with no subsystem: 15, 16
- Valine, leucine, and isoleucine metabolism: 14, 9
- Methionine Metabolism: 14, 9
- Threonine and Lysine Metabolism: 13, 12
- Pentose phosphate pathway: 12, 9
- Murein Biosynthesis: 11, 4
- Cysteine Metabolism: 10, 10
- Histidine metabolism: 10, 10
- Folate Metabolism: 10, 5
- Citric Acid Cycle: 8, 9
- Amino acids and related molecules: 7, 5
- Energy Metabolism: 7, 6
- Transport, Outer Membrane: 6, 2
- Pyruvate metabolism: 6, 4
- Xylan Metabolism: 6, 3
- Glycine and Serine Metabolism: 5, 6
- Alanine and Aspartate Metabolism: 5, 6
- Glucan Metabolism: 5, 3
- Lysine biosynthesis: 4, 1
- Nucleotide Metabolism: 4, 4
- Methylglyoxal Metabolism: 4, 6
- Aromatic Compound degradation: 4, 0
- Oxidative Phosphorylation: 4, 3
- 4 hydroxyphenylacetate catabolism: 4, 1
- Pyrimidine metabolism: 4, 3
- Fatty Acid Metabolism: 4, 0
- Glutamate metabolism: 4, 8
- Amino Acid Metabolism: 4, 3
- Aromatic Acid Breakdown: 3, 2
- Galactose metabolism: 3, 2
- Folate biosynthesis: 3, 0
- Fatty acid activation: 3, 1
- Membrane bioenergetics: 3, 2
- Glycine, serine, alanine, and threonine metabolism: 3, 2
- Central Metabolism: 3, 4
- Mannan Metabolism: 3, 1
- Vitamins and Cofactor Biosynthesis: 3, 3
- NAD Metabolism: 3, 4
- Anaplerotic Reactions: 3, 3
- PHAs Metabolism: 2, 0
- Glycerolipid metabolism: 2, 3
- Tryptophan metabolism: 2, 3
- Starch and sucrose metabolism: 2, 2
- Butanoate metabolism: 2, 1
- Cellulose Metabolism: 2, 2
- cyanophycin metabolism: 2, 2
- Polyprenyl Metabolism: 2, 1
- Glycine, serine and threonine metabolism: 2, 0
- Glyoxylate and dicarboxylate metabolism: 2, 1
- Tyrosine metabolism: 2, 1
- Carbohydrates and related molecules: 2, 2
- Laminarine Metabolism: 2, 2
- Fructose and mannose metabolism: 2, 3
- Biomass and maintenance functions: 2, 3
- TCA cycle: 2, 2
- Gluconeogenesis: 2, 0
- Riboflavin metabolism: 1, 1
- Alternate Carbon, Butanediol Metabolism: 1, 0
- Nucleotides: 1, 0
- Thiamine metabolism: 1, 1
- Phenylalanine, tyrosine and tryptophan biosynthesis: 1, 2
- Fatty acid synthesis: 1, 0
- Alternate Carbon and Nitrogen source, Amines and Polyamines Metabolism: 1, 1
- Wood Ljungadhl Pathway: 1, 1
- Purine metabolism: 1, 0
- Pyrimidine catabolism: 1, 1
- Fatty Acid Degradation: 1, 1
- Phosphate and sulfur: 1, 0
- Putative Transporters: 1, 0
- One carbon pool by folate: 1, 1
- Glyoxylate Metabolism: 1, 1
- Calvin cycle/Pentose phosphate pathway: 1, 1
- Nitrite metabolism: 1, 1
- Citrate cycle (TCA cycle): 1, 1
- ICIT transport: 1, 0
- Anaplerotic Pathway: 1, 0
- Nicotinate and nicotinamide metabolism: 1, 1
- Nitrogen metabolism: 1, 0
- Nitrate Reduction Pathway: 1, 0
- Valine, leucine and isoleucine degradation: 1, 0
- Propanoate metabolism: 1, 2
- Nucleotides and nucleic acids: 1, 1
- Vitamin B6 metabolism: 1, 1
- Pyridoxine Metabolism: 1, 0
- Raffinose Metabolism: 1, 2
- Alternate Carbon source: 1, 1
- Pentose and glucuronate interconversions: 1, 1
- PEP-dependent transporter: 1, 0
- Secondary transporters: 1, 1
- Glycogen and sucrose metabolism: 1, 0
- Alanine, aspartate and glutamate metabolism: 1, 1
- Oxidoreduction of electron transfer metabolites: 1, 0
- SUC transport: 1, 0
- Sulfur metabolism: 1, 0
- Aminosugar metabolism: 1, 1
- Aromatic Compounds Degradation, Toluene Pathway: 1, 0

Biomass reaction Biomass reaction: 0.000215957 10-Formyltetrahydrofolate + 0.497466 L-Alanine + 0.000215957 S-Adenosyl-L-methionine + 0.286451 L-Arginine + 0.233442 L-Asparagine + 0.233442 L-Aspartate + 52.4155 ATP + 0.00504062 Calcium + 0.00504062 Chloride + 0.000557809 Coenzyme A + 9.68419e-05 Co2+ + 0.129292 CTP + 0.000686609 Cu2+ + 0.0886878 L-Cysteine + 0.0253397 DATP + 0.0261638 DCTP + 0.0261638 DGTP + 0.0253397 DTTP + 0.000215957 Flavin adenine dinucleotide oxidized + 0.00650293 Fe2+ + 0.00756142 Fe3+ + 0.254849 L-Glutamine + 0.254849 L-Glutamate + 0.59329 Glycine + 0.208303 GTP + 47.0666 H2O + 0.0917461 L-Histidine + 0.281354 L-Isoleucine + 0.189029 Potassium + 0.436303 L-Leucine + 0.332324 L-Lysine + 0.148832 L-Methionine + 0.00840103 Magnesium + 0.000215957 5,10-Methylenetetrahydrofolate + 0.000669178 Mn2+ + 9.68419e-05 Menaquinol 8 + 0.00177318 Nicotinamide adenine dinucleotide + 0.000432883 Nicotinamide adenine dinucleotide phosphate + 0.179414 L-Phenylalanine + 0.214074 L-Proline + 0.000215957 Pyridoxal 5'-phosphate + 0.000215957 Riboflavin + 0.208977 L-Serine + 0.004201 Sulfate + 0.000215957 5,6,7,8-Tetrahydrofolate + 0.000215957 Thiamine diphosphate + 0.245675 L-Threonine + 0.0550478 L-Tryptophan + 0.133541 L-Tyrosine + 0.0968419 Undecaprenyl-diphospho-N-acetylmuramoyl-(N-acetylglucosamine)-L-ala-D-glu-meso-2,6-diaminopimeloyl-D-ala-D-ala + 0.139553 UTP + 0.409798 L-Valine + 0.000330231 Zinc => 52.2462 ADP + 52.2462 H+ + 52.242 Phosphate + 0.749462 Diphosphate